MapMan bin: Protein modification > phosphorylation > TKL protein kinase superfamily > LRR-XIII protein kinase families > protein kinase (LRR-XIIIa)
Species: Olea europaea
Database: MapMan bin assignment (PLAZA 5.0)
Identifier: 18.4.1.13.1
Parent bin: Protein modification > phosphorylation > TKL protein kinase superfamily > LRR-XIII protein kinase families

Genes assigned to this bin (5):
Oeu024866.1, Oeu026043.2, Oeu048730.1, Oeu057146.1, Oeu058445.2
